# Vitamin B6 metabolism - Drosophila simulans
KEGG pathway dsi00750
Organism: Drosophila simulans (Eukaryotes > Animals > Insects > Diptera)
The steps and any description are KEGG's general ones. This genome's genes are matched to them by orthology.
Class: Metabolism > Metabolism of cofactors and vitamins

Reactions
- 2-Oxo-3-hydroxy-4-phosphobutanoate <=> O-Phospho-4-hydroxy-L-threonine. O-Phospho-4-hydroxy-L-threonine + 2-Oxoglutarate <=> 2-Oxo-3-hydroxy-4-phosphobutanoate + L-Glutamate (R05085, EC 2.6.1.52). Catalysed by phosphoserine aminotransferase: Dsim_GD21426 (Dsimw501_GD21426).
- Pyridoxine phosphate => Pyridoxal phosphate. Pyridoxine phosphate + Oxygen <=> Hydrogen peroxide + Pyridoxal phosphate (R00278, EC 1.4.3.5). Catalysed by pyridoxamine 5'-phosphate oxidase: Dsim_GD19951 (Dsimw501_GD19951), Dsim_GD19952 (Dsimw501_GD19952).
- Pyridoxal => Pyridoxal phosphate. ATP + Pyridoxal <=> ADP + Pyridoxal phosphate (R00174, EC 2.7.1.35). Catalysed by pyridoxine kinase: Dsim_GD14171 (Dsimw501_GD14171).
- Pyridoxal phosphate => Pyridoxal. Pyridoxal phosphate + H2O <=> Pyridoxal + Orthophosphate (R00173, EC 3.1.3.74). Catalysed by pyridoxal phosphate phosphatase PHOSPHO2: Dsim_GD24455 (Dsimw501_GD24455), Dsim_GD17453 (Dsimw501_GD17453).
- Pyridoxine <=> Pyridoxal. Pyridoxine + Oxygen <=> Pyridoxal + Hydrogen peroxide (R01711, EC 1.4.3.5). Catalysed by pyridoxamine 5'-phosphate oxidase: Dsim_GD19951, Dsim_GD19952.
- Pyridoxine => Pyridoxine phosphate. ATP + Pyridoxine <=> ADP + Pyridoxine phosphate (R01909, EC 2.7.1.35). Catalysed by pyridoxine kinase: Dsim_GD14171.
- Pyridoxine phosphate => Pyridoxine. Pyridoxine + Orthophosphate <=> Pyridoxine phosphate + H2O (R01911, EC 3.1.3.74). Catalysed by pyridoxal phosphate phosphatase PHOSPHO2: Dsim_GD24455, Dsim_GD17453.
- Pyridoxamine phosphate => Pyridoxal phosphate. Pyridoxamine phosphate + H2O + Oxygen <=> Pyridoxal phosphate + Ammonia + Hydrogen peroxide (R00277, EC 1.4.3.5). Catalysed by pyridoxamine 5'-phosphate oxidase: Dsim_GD19951, Dsim_GD19952.
- Pyridoxamine <=> Pyridoxal. Pyridoxamine + H2O + Oxygen <=> Pyridoxal + Ammonia + Hydrogen peroxide (R01710, EC 1.4.3.5). Catalysed by pyridoxamine 5'-phosphate oxidase: Dsim_GD19951, Dsim_GD19952.
- Pyridoxamine => Pyridoxamine phosphate. ATP + Pyridoxamine <=> ADP + Pyridoxamine phosphate (R02493, EC 2.7.1.35). Catalysed by pyridoxine kinase: Dsim_GD14171.
- Pyridoxamine phosphate => Pyridoxamine. Pyridoxamine + Orthophosphate <=> Pyridoxamine phosphate + H2O (R02494, EC 3.1.3.74). Catalysed by pyridoxal phosphate phosphatase PHOSPHO2: Dsim_GD24455, Dsim_GD17453.
